Pentose and glucuronate interconversions in Intestinimonas butyriciproducens SRB 521 5 I
Subsystem of AGORA2 Intestinimonas butyriciproducens SRB 521 5 I, a genome-scale metabolic model of Intestinimonas butyriciproducens SRB 521 5 I, version 2.01. It holds 7 reactions and 7 genes.
Reactions are grouped by the subsystem they have in other AGORA2 strains.

- D-ribulose 5-phosphate(2-) <-> D-Arabinose 5-phosphate in the cytoplasm. arabinose-5-phosphate isomerase (EC 5.3.1.13), encoded by Intestinimonas_butyriciproducens_SRB_521_5_I__.RAST.CDS.383.
- D-glucuronate <-> D-Fructuronate in the cytoplasm. glucuronate isomerase (D-glucuronate) (EC 5.3.1.12), encoded by Intestinimonas_butyriciproducens_SRB_521_5_I__.RAST.CDS.212.
- D-Mannonate + NAD+ <-> D-Fructuronate + H+ + NADH in the cytoplasm. Mannonate oxidoreductase (EC 1.1.1.57), encoded by Intestinimonas_butyriciproducens_SRB_521_5_I__.RAST.CDS.220.
- D-Galacturonate <-> D-Tagaturonate in the cytoplasm. glucuronate isomerase (D-galacturonate) (EC 5.3.1.12), encoded by Intestinimonas_butyriciproducens_SRB_521_5_I__.RAST.CDS.212.
- D-Altronate + NAD+ <-> H+ + NADH + D-Tagaturonate in the cytoplasm. tagaturonate reductase (EC 1.1.1.58), encoded by Intestinimonas_butyriciproducens_SRB_521_5_I__.RAST.CDS.208.
- D-Mannonate -> 2-Dehydro-3-deoxy-D-gluconate + H2O in the cytoplasm. D-mannonate hydrolyase (EC 4.2.1.8), encoded by Intestinimonas_butyriciproducens_SRB_521_5_I__.RAST.CDS.221.
- 2-Dehydro-3-deoxy-D-gluconate + ATP -> 2-Dehydro-3-deoxy-D-gluconate 6-phosphate + ADP + H+ in the cytoplasm. 2-dehydro-3-deoxygluconokinase (EC 2.7.1.178, 2.7.1.45), encoded by Intestinimonas_butyriciproducens_SRB_521_5_I__.RAST.CDS.3300 or Intestinimonas_butyriciproducens_SRB_521_5_I__.RAST.CDS.223.